Riboflavin biosynthesis in Jonquetella anthropi DSM 22815

Class: Cofactor biosynthesis. Proteins placed by automatic annotation (unreviewed entries).

Sub-pathway: 2-hydroxy-3-oxobutyl phosphate from D-ribulose 5-phosphate
Step 1 of 1: 3,4-dihydroxy-2-butanone-4-phosphate synthase (EC 4.1.99.12); GTP cyclohydrolase II (EC 3.5.4.25). Genes: ribA (JonanDRAFT_0224, H0UIE1)
  D-ribulose 5-phosphate = (2S)-2-hydroxy-3-oxobutyl phosphate + formate + H(+) [RHEA:18457]
  GTP + 4 H2O = 2,5-diamino-6-hydroxy-4-(5-phosphoribosylamino)-pyrimidine + formate + 2 phosphate + 3 H(+) [RHEA:23704]

Sub-pathway: 5-amino-6-(D-ribitylamino)uracil from GTP
Step 2 of 4: diaminohydroxyphosphoribosylaminopyrimidine deaminase (EC 3.5.4.26); 5-amino-6-(5-phosphoribosylamino)uracil reductase (EC 1.1.1.193). Genes: JonanDRAFT_0222 (H0UID9)
  2,5-diamino-6-hydroxy-4-(5-phosphoribosylamino)-pyrimidine + H2O + H(+) = 5-amino-6-(5-phospho-D-ribosylamino)uracil + NH4(+) [RHEA:21868]
  5-amino-6-(5-phospho-D-ribitylamino)uracil + NADP(+) = 5-amino-6-(5-phospho-D-ribosylamino)uracil + NADPH + H(+) [RHEA:17845]

Sub-pathway: riboflavin from 2-hydroxy-3-oxobutyl phosphate and 5-amino-6-(D-ribitylamino)uracil
Step 1 of 2: 6,7-dimethyl-8-ribityllumazine synthase (EC 2.5.1.78). Genes: ribH (JonanDRAFT_0225, H0UIE2)
  (2S)-2-hydroxy-3-oxobutyl phosphate + 5-amino-6-(D-ribitylamino)uracil = 6,7-dimethyl-8-(1-D-ribityl)lumazine + phosphate + 2 H2O + H(+) [RHEA:26152]
